MapMan bin: Redox homeostasis > ascorbate-based redox regulation > ascorbate metabolism > L-galactose biosynthesis pathway > GDP-D-mannose-epimerase (GME)
Species: Magnolia biondii
Database: MapMan bin assignment (PLAZA 5.0)
Identifier: 10.5.6.1.4
Parent bin: Redox homeostasis > ascorbate-based redox regulation > ascorbate metabolism > L-galactose biosynthesis pathway

Genes assigned to this bin (2):
- MBI04_g19770_MAGBIO
- MBI11_g28617_MAGBIO
